# Nucleotide metabolism > purines > ribonucleotide (RN) anabolism > aminoimidazole RN synthase

Organism: Tarenaya hassleriana
Source: MapMan bin assignment (PLAZA 5.0)

Genes assigned to this bin (1):
- THA.LOC104817470

Identifier: 6.1.1.5
Parent bin: Nucleotide metabolism > purines > ribonucleotide (RN) anabolism
